Organism: Rattus norvegicus (translated from human by orthology)

Regulation collected from pathway and interaction resources:
1. Binding partners, no direction known: Hspa8 [BioGRID, HPRD, SPIKE; PMID 7559589, 16189514]; Mdh2 [HPRD, SPIKE; PMID 2899080, 16189514]; Thoc7 [HPRD, SPIKE; PMID 16169070, 17145710]; Zdhhc6 [HPRD, SPIKE; PMID 16169070]

Target: Got2
Identifier: P00507
Protein name: Aspartate aminotransferase, mitochondrial